Steroid hormone biosynthesis in unclassified RF39 Mollicutes (metagenomic species pangenome msp_1370)
Subsystem of Gut microbiome atlas model msp_1370, a genome-scale metabolic model of unclassified RF39 Mollicutes (metagenomic species pangenome msp_1370). It holds 5 reactions.
The model file names no subsystems; reactions are grouped by the subsystem or pathway that their identifiers have in BiGG, VMH, KEGG or MetaCyc, so a group may be only a fragment of its pathway.

- H2O + Estrone 3-sulfate => Sulfate + H+ + Estrone in the cytosol. Estrone 3-sulfate sulfohydrolase (EC 3.1.6.1), no gene assigned.
- NADH + H+ + Urocortisone => NAD + Cortolone in the cytosol. Cortolone:NAD+ oxidoreductase (EC 1.1.1.53), no gene assigned.
- NADH + H+ + Urocortisol => NAD + Cortol in the cytosol. Cortol:NAD+ oxidoreductase (EC 1.1.1.53), no gene assigned.
- NADH + H+ + 5beta-Pregnane-3alpha,21-diol-11,20-dione => NAD + 3alpha,20alpha,21-Trihydroxy-5beta-pregnane-11-one in the cytosol. 3alpha,20alpha,21-Trihydroxy-5beta-pregnane-11-one:NAD+ (EC 1.1.1.53), no gene assigned.
- NADH + H+ + 3alpha-Hydroxy-5beta-pregnane-20-one => NAD + Diol in the cytosol. Pregnanediol:NAD+ oxidoreductase (EC 1.1.1.53), no gene assigned.